Organism: Propioniferax innocua. Proteins placed by automatic annotation (unreviewed entries).

Sub-pathway: 2-oxobutanoate from L-threonine
Step 1 of 1: threonine ammonia-lyase (EC 4.3.1.19). Genes: ilvA (FB460_1689, A0A542ZBX7)
  L-threonine = 2-oxobutanoate + NH4(+) [RHEA:22108]

Sub-pathway: L-isoleucine from 2-oxobutanoate
Step 1 of 4: acetolactate synthase (EC 2.2.1.6). Genes: FB460_2565 (A0A542Z7E2), FB460_2564 (A0A542Z7E3)
  2 pyruvate + H(+) = (2S)-2-acetolactate + CO2 [RHEA:25249]
Step 2 of 4: ketol-acid reductoisomerase (NADP(+)) (EC 1.1.1.86); ketol-acid reductoisomerase [NAD(P)(+)] (EC 1.1.1.383). Genes: ilvC (FB460_2566, A0A542Z7F1)
  (2R)-2,3-dihydroxy-3-methylbutanoate + NADP(+) = (2S)-2-acetolactate + NADPH + H(+) [RHEA:22068]
  (2R,3R)-2,3-dihydroxy-3-methylpentanoate + NADP(+) = (S)-2-ethyl-2-hydroxy-3-oxobutanoate + NADPH + H(+) [RHEA:13493]
Step 3 of 4: dihydroxy-acid dehydratase (EC 4.2.1.9). Genes: ilvD (FB460_2561, A0A542Z7F0)
  (2R,3R)-2,3-dihydroxy-3-methylpentanoate = (S)-3-methyl-2-oxopentanoate + H2O [RHEA:27694]
  (2R)-2,3-dihydroxy-3-methylbutanoate = 3-methyl-2-oxobutanoate + H2O [RHEA:24809]
Step 4 of 4: branched-chain-amino-acid transaminase (EC 2.6.1.42). Genes: FB460_2570 (A0A542Z7E9)
  L-leucine + 2-oxoglutarate = 4-methyl-2-oxopentanoate + L-glutamate [RHEA:18321]
  L-valine + 2-oxoglutarate = 3-methyl-2-oxobutanoate + L-glutamate [RHEA:24813]
  L-isoleucine + 2-oxoglutarate = (S)-3-methyl-2-oxopentanoate + L-glutamate [RHEA:24801]

Pathway: L-isoleucine biosynthesis (amino-acid biosynthesis) in Propioniferax innocua.
